A KEGG organism pathway
Organism: Mycobacterium basiliense (Prokaryotes > Bacteria > Actinomycetota > Mycobacterium)
Derived from the reference map by orthology, which does not show that the pathway is active here.

Reaction sequence 1:
1) Propanoyl-CoA => (S)-Methylmalonyl-CoA. ATP + Propanoyl-CoA + HCO3- <=> ADP + Orthophosphate + (S)-Methylmalonyl-CoA (R01859, EC 6.4.1.3). Catalysed by acetyl-CoA/propionyl-CoA/long-chain acyl-CoA carboxylase, biotin carboxylase, biotin carboxyl carrier protein: accC (MB901379_01146); acetyl-CoA/propionyl-CoA carboxylase carboxyl transferase subunit: accD5_2 (MB901379_03012); propionyl-CoA/long-chain acyl-CoA carboxylase carboxyl transferase subunit: accD5_1 (MB901379_01152); acyl-CoA carboxylase epsilon subunit: MB901379_01151.
2) (S)-Methylmalonyl-CoA <=> (R)-Methylmalonyl-CoA. (R)-Methylmalonyl-CoA <=> (S)-Methylmalonyl-CoA (R02765, EC 5.1.99.1). Catalysed by methylmalonyl-CoA/ethylmalonyl-CoA epimerase: MB901379_03540.
3) (R)-Methylmalonyl-CoA <=> Succinyl-CoA (R00833, EC 5.4.99.2). Catalysed by methylmalonyl-CoA mutase: mutA (MB901379_02140), mutB (MB901379_02141); methylmalonyl-CoA mutase, N-terminal domain: scpA_3 (MB901379_04207); methylmalonyl-CoA mutase, C-terminal domain: scpA_2 (MB901379_04206).

Reaction sequence 2 (genes listed for only part of it):
1) L-Leucine <=> 4-Methyl-2-oxopentanoate. L-Leucine + 2-Oxoglutarate <=> 4-Methyl-2-oxopentanoate + L-Glutamate (R01090, EC 2.6.1.42). Catalysed by branched-chain amino acid aminotransferase: ilvE (MB901379_02963).
2) 4-Methyl-2-oxopentanoate + Enzyme N6-(lipoyl)lysine => [Dihydrolipoyllysine-residue (2-methylpropanoyl)transferase] S-(3-methylbutanoyl)dihydrolipoyllysine. 4-Methyl-2-oxopentanoate + Thiamin diphosphate <=> 3-Methyl-1-hydroxybutyl-ThPP + CO2 (R07601, EC 1.2.4.4). Catalysed by 2-oxoisovalerate dehydrogenase E1 component subunit alpha: bkdA (MB901379_03411); 2-oxoisovalerate dehydrogenase E1 component subunit beta: bkdB (MB901379_03410). Then: 3-Methyl-1-hydroxybutyl-ThPP + Enzyme N6-(lipoyl)lysine <=> [Dihydrolipoyllysine-residue (2-methylpropanoyl)transferase] S-(3-methylbutanoyl)dihydrolipoyllysine + Thiamin diphosphate (R07602, EC 1.2.4.4). Catalysed by 2-oxoisovalerate dehydrogenase E1 component subunit alpha: bkdA; 2-oxoisovalerate dehydrogenase E1 component subunit beta: bkdB.
3) [Dihydrolipoyllysine-residue (2-methylpropanoyl)transferase] S-(3-methylbutanoyl)dihydrolipoyllysine => 3-Methylbutanoyl-CoA + Enzyme N6-(dihydrolipoyl)lysine. 3-Methylbutanoyl-CoA + Enzyme N6-(dihydrolipoyl)lysine <=> CoA + [Dihydrolipoyllysine-residue (2-methylpropanoyl)transferase] S-(3-methylbutanoyl)dihydrolipoyllysine (R04097, EC 2.3.1.168). Catalysed by 2-oxoisovalerate dehydrogenase E2 component (dihydrolipoyl transacylase): bkdC (MB901379_03409).
4) Enzyme N6-(dihydrolipoyl)lysine => Enzyme N6-(lipoyl)lysine. Enzyme N6-(dihydrolipoyl)lysine + NAD+ <=> Enzyme N6-(lipoyl)lysine + NADH + H+ (R07618, EC 1.8.1.4). Catalysed by dihydrolipoyl dehydrogenase: lpdC (MB901379_00671).
5) From the product of step 3: 3-Methylbutanoyl-CoA => 3-Methylcrotonyl-CoA. 3-Methylbutanoyl-CoA + FAD <=> 3-Methylcrotonyl-CoA + FADH2 (R04095, EC 1.3.8.4, 1.3.8.7). Catalysed by acyl-CoA dehydrogenase: mmgC_18 (MB901379_03969), MB901379_04149, bbsG_5 (MB901379_04742), acdA_1 (MB901379_00114), bbsG_1 (MB901379_00253), bbsG_2 (MB901379_00288), mmgC_2 (MB901379_00394), mmgC_5 (MB901379_01322), acdA_5 (MB901379_01330), MB901379_03121; isovaleryl-CoA dehydrogenase: mmgC_10 (MB901379_02621).
6) 3-Methylcrotonyl-CoA => 3-Methylglutaconyl-CoA. ATP + 3-Methylcrotonyl-CoA + HCO3- <=> ADP + Orthophosphate + 3-Methylglutaconyl-CoA (R04138, EC 6.4.1.4). Catalysed by 3-methylcrotonyl-CoA carboxylase alpha subunit: accA1_2 (MB901379_03416); 3-methylcrotonyl-CoA carboxylase beta subunit: MB901379_03417.
7) 3-Methylglutaconyl-CoA <=> (S)-3-Hydroxy-3-methylglutaryl-CoA. Reaction R02085. No gene is listed for this step.
8) (S)-3-Hydroxy-3-methylglutaryl-CoA => Acetoacetate. (S)-3-Hydroxy-3-methylglutaryl-CoA <=> Acetyl-CoA + Acetoacetate (R01360, EC 4.1.3.4). Catalysed by hydroxymethylglutaryl-CoA lyase: yngG (MB901379_01324).

Further reactions:
3-Methyl-2-oxobutanoic acid + Thiamin diphosphate => 2-Methyl-1-hydroxypropyl-ThPP. 3-Methyl-2-oxobutanoic acid + Thiamin diphosphate <=> 2-Methyl-1-hydroxypropyl-ThPP + CO2 (R07599, EC 1.2.4.4). Catalysed by 2-oxoisovalerate dehydrogenase E1 component subunit alpha: bkdA; 2-oxoisovalerate dehydrogenase E1 component subunit beta: bkdB.
2-Methyl-1-hydroxypropyl-ThPP + Enzyme N6-(lipoyl)lysine <=> [Dihydrolipoyllysine-residue (2-methylpropanoyl)transferase] S-(2-methylpropanoyl)dihydrolipoyllysine + Thiamin diphosphate (R07600, EC 1.2.4.4). Catalysed by 2-oxoisovalerate dehydrogenase E1 component subunit alpha: bkdA; 2-oxoisovalerate dehydrogenase E1 component subunit beta: bkdB.
(S)-3-Methyl-2-oxopentanoic acid + Thiamin diphosphate => 2-Methyl-1-hydroxybutyl-ThPP. (S)-3-Methyl-2-oxopentanoic acid + Thiamin diphosphate <=> 2-Methyl-1-hydroxybutyl-ThPP + CO2 (R07603, EC 1.2.4.4). Catalysed by 2-oxoisovalerate dehydrogenase E1 component subunit alpha: bkdA; 2-oxoisovalerate dehydrogenase E1 component subunit beta: bkdB.
Enzyme N6-(lipoyl)lysine + 2-Methyl-1-hydroxybutyl-ThPP => [Dihydrolipoyllysine-residue (2-methylpropanoyl)transferase] S-(2-methylbutanoyl)dihydrolipoyllysine + Thiamin diphosphate. 2-Methyl-1-hydroxybutyl-ThPP + Enzyme N6-(lipoyl)lysine <=> [Dihydrolipoyllysine-residue (2-methylpropanoyl)transferase] S-(2-methylbutanoyl)dihydrolipoyllysine + Thiamin diphosphate (R07604, EC 1.2.4.4). Catalysed by 2-oxoisovalerate dehydrogenase E1 component subunit alpha: bkdA; 2-oxoisovalerate dehydrogenase E1 component subunit beta: bkdB.
[Dihydrolipoyllysine-residue (2-methylpropanoyl)transferase] S-(2-methylbutanoyl)dihydrolipoyllysine => (S)-2-Methylbutanoyl-CoA + Enzyme N6-(dihydrolipoyl)lysine. (S)-2-Methylbutanoyl-CoA + Enzyme N6-(dihydrolipoyl)lysine <=> CoA + [Dihydrolipoyllysine-residue (2-methylpropanoyl)transferase] S-(2-methylbutanoyl)dihydrolipoyllysine (R03174, EC 2.3.1.168). Catalysed by 2-oxoisovalerate dehydrogenase E2 component (dihydrolipoyl transacylase): bkdC.
(S)-2-Methylbutanoyl-CoA => 2-Methylbut-2-enoyl-CoA. (S)-2-Methylbutanoyl-CoA + Acceptor <=> 2-Methylbut-2-enoyl-CoA + Reduced acceptor (R03172, EC 1.3.8.5, 1.3.8.7). Catalysed by acyl-CoA dehydrogenase: mmgC_18, MB901379_04149, bbsG_5, acdA_1, bbsG_1, bbsG_2, mmgC_2, mmgC_5, acdA_5, MB901379_03121; short-chain 2-methylacyl-CoA dehydrogenase: mmgC_14 (MB901379_03415).
2-Methylbut-2-enoyl-CoA => (2S,3S)-3-Hydroxy-2-methylbutanoyl-CoA. (2S,3S)-3-Hydroxy-2-methylbutanoyl-CoA <=> 2-Methylbut-2-enoyl-CoA + H2O (R04204, EC 4.2.1.17). Catalysed by enoyl-CoA hydratase: echA8_12 (MB901379_03853), echA8_5 (MB901379_02106), MB901379_01479; 3-hydroxyacyl-CoA dehydrogenase / enoyl-CoA hydratase / 3-hydroxybutyryl-CoA epimerase: fadJ (MB901379_04081).
(2S,3S)-3-Hydroxy-2-methylbutanoyl-CoA <=> 2-Methylacetoacetyl-CoA. (2S,3S)-3-Hydroxy-2-methylbutanoyl-CoA + NAD+ <=> 2-Methylacetoacetyl-CoA + NADH + H+ (R04203, EC 1.1.1.35). Catalysed by 3-hydroxyacyl-CoA dehydrogenase / enoyl-CoA hydratase / 3-hydroxybutyryl-CoA epimerase: fadJ.
2-Methylacetoacetyl-CoA => Propanoyl-CoA + Acetyl-CoA. Propanoyl-CoA + Acetyl-CoA <=> CoA + 2-Methylacetoacetyl-CoA (R00927, EC 2.3.1.16). Catalysed by acetyl-CoA acyltransferase: fadA_5 (MB901379_04148), fadA_6 (MB901379_04197), thlA_1 (MB901379_00107), fadA_1 (MB901379_01209), pcaF (MB901379_01738), fadA_2 (MB901379_03774), fadA_7 (MB901379_04424), fadA_8 (MB901379_04436).
Acetyl-CoA <=> Acetoacetyl-CoA. 2 Acetyl-CoA <=> CoA + Acetoacetyl-CoA (R00238, EC 2.3.1.16, 2.3.1.9). Catalysed by acetyl-CoA C-acetyltransferase: MB901379_03983, MB901379_04021, fadA_4 (MB901379_04082), MB901379_04402, fadA_7, fadA_8, fadI (MB901379_00413), MB901379_02539, thlA_2 (MB901379_03513), MB901379_03539, fadA_3 (MB901379_03850); acetyl-CoA acyltransferase: fadA_5, fadA_6, thlA_1, fadA_1, pcaF, fadA_2, fadA_7, fadA_8.
[Dihydrolipoyllysine-residue (2-methylpropanoyl)transferase] S-(2-methylpropanoyl)dihydrolipoyllysine => 2-Methylpropanoyl-CoA + Enzyme N6-(dihydrolipoyl)lysine. 2-Methylpropanoyl-CoA + Enzyme N6-(dihydrolipoyl)lysine <=> CoA + [Dihydrolipoyllysine-residue (2-methylpropanoyl)transferase] S-(2-methylpropanoyl)dihydrolipoyllysine (R02662, EC 2.3.1.168). Catalysed by 2-oxoisovalerate dehydrogenase E2 component (dihydrolipoyl transacylase): bkdC.
2-Methylpropanoyl-CoA => 2-Methylprop-2-enoyl-CoA. 2-Methylpropanoyl-CoA + Acceptor <=> 2-Methylprop-2-enoyl-CoA + Reduced acceptor (R02661, EC 1.3.8.5, 1.3.8.7). Catalysed by acyl-CoA dehydrogenase: mmgC_18, MB901379_04149, bbsG_5, acdA_1, bbsG_1, bbsG_2, mmgC_2, mmgC_5, acdA_5, MB901379_03121; short-chain 2-methylacyl-CoA dehydrogenase: mmgC_14.
2-Methylprop-2-enoyl-CoA => (S)-3-Hydroxyisobutyryl-CoA. 2-Methylprop-2-enoyl-CoA + H2O <=> (S)-3-Hydroxyisobutyryl-CoA (R04224, EC 4.2.1.17). Catalysed by enoyl-CoA hydratase: echA8_12, echA8_5, MB901379_01479; 3-hydroxyacyl-CoA dehydrogenase / enoyl-CoA hydratase / 3-hydroxybutyryl-CoA epimerase: fadJ.
(S)-3-Hydroxyisobutyrate <=> (S)-Methylmalonate semialdehyde. (S)-3-Hydroxyisobutyrate + NAD+ <=> (S)-Methylmalonate semialdehyde + NADH + H+ (R05066, EC 1.1.1.31). Catalysed by 3-hydroxyisobutyrate dehydrogenase: mmsB (MB901379_00938).
(S)-Methylmalonate semialdehyde => Methylmalonate. (S)-Methylmalonate semialdehyde + NAD+ + H2O <=> Methylmalonate + NADH + H+ (R03869, EC 1.2.1.3). Catalysed by aldehyde dehydrogenase (NAD+): ald_2 (MB901379_04120), MB901379_04314, calB (MB901379_00282), geoB_1 (MB901379_00379), geoB_2 (MB901379_03443), gbsA (MB901379_03711), MB901379_03779.
3-Methylcrotonyl-CoA <=> 3-Hydroxyisovaleryl-CoA. 3-Hydroxyisovaleryl-CoA <=> 3-Methylcrotonyl-CoA + H2O (R04137, EC 4.2.1.17). Catalysed by enoyl-CoA hydratase: echA8_12, echA8_5, MB901379_01479; 3-hydroxyacyl-CoA dehydrogenase / enoyl-CoA hydratase / 3-hydroxybutyryl-CoA epimerase: fadJ.
Acetoacetate <=> Acetoacetyl-CoA. Succinyl-CoA + Acetoacetate <=> Succinate + Acetoacetyl-CoA (R00410, EC 2.8.3.5). Catalysed by 3-oxoacid CoA-transferase subunit A: scoA (MB901379_03419); 3-oxoacid CoA-transferase subunit B: scoB (MB901379_03418).
L-Valine <=> 3-Methyl-2-oxobutanoic acid. L-Valine + 2-Oxoglutarate <=> 3-Methyl-2-oxobutanoic acid + L-Glutamate (R01214, EC 2.6.1.42). Catalysed by branched-chain amino acid aminotransferase: ilvE.
2-Methyl-3-oxopropanoate => Propanoyl-CoA. 2-Methyl-3-oxopropanoate + CoA + NAD+ <=> Propanoyl-CoA + CO2 + NADH + H+ (R00922, EC 1.2.1.27). Catalysed by malonate-semialdehyde dehydrogenase (acetylating) / methylmalonate-semialdehyde dehydrogenase: mmsA (MB901379_00940).
L-Isoleucine <=> (S)-3-Methyl-2-oxopentanoic acid. L-Isoleucine + 2-Oxoglutarate <=> (S)-3-Methyl-2-oxopentanoic acid + L-Glutamate (R02199, EC 2.6.1.42). Catalysed by branched-chain amino acid aminotransferase: ilvE.
L-3-Aminoisobutanoate <=> (S)-Methylmalonate semialdehyde. L-3-Aminoisobutanoate + 2-Oxoglutarate <=> (S)-Methylmalonate semialdehyde + L-Glutamate (R04188, EC 2.6.1.22). Catalysed by 4-aminobutyrate aminotransferase / (S)-3-amino-2-methylpropionate transaminase / 5-aminovalerate transaminase: puuE_2 (MB901379_01955).

Compounds on the reference map, across all species:
Acetyl-CoA; Thiamin diphosphate; Succinyl-CoA; Propanoyl-CoA; L-Leucine; 3-Methyl-2-oxobutanoic acid; Acetoacetate; L-Valine; 4-Methyl-2-oxopentanoate; Acetoacetyl-CoA; 2-Methyl-3-oxopropanoate; (S)-3-Hydroxy-3-methylglutaryl-CoA; L-Isoleucine; 2-Methylpropanoyl-CoA; (S)-3-Methyl-2-oxopentanoic acid; (S)-Methylmalonyl-CoA; (R)-3-Amino-2-methylpropanoate; (R)-Methylmalonyl-CoA; Methylmalonate; 3-Methylbutanoyl-CoA; 3-Methylcrotonyl-CoA; 3-Methylglutaconyl-CoA; L-3-Aminoisobutanoate; 2-Methylacetoacetyl-CoA; 2-Methylbut-2-enoyl-CoA; 2-Methylprop-2-enoyl-CoA; (2S,3S)-3-Hydroxy-2-methylbutanoyl-CoA; Branched chain fatty acid; 3-Hydroxyisovaleryl-CoA; (S)-3-Hydroxyisobutyryl-CoA; (S)-3-Hydroxyisobutyrate; (S)-Methylmalonate semialdehyde; Enzyme N6-(lipoyl)lysine; Enzyme N6-(dihydrolipoyl)lysine; 3-Methyl-1-hydroxybutyl-ThPP; [Dihydrolipoyllysine-residue (2-methylpropanoyl)transferase] S-(3-methylbutanoyl)dihydrolipoyllysine; 2-Methyl-1-hydroxypropyl-ThPP; [Dihydrolipoyllysine-residue (2-methylpropanoyl)transferase] S-(2-methylpropanoyl)dihydrolipoyllysine; 2-Methyl-1-hydroxybutyl-ThPP; [Dihydrolipoyllysine-residue (2-methylpropanoyl)transferase] S-(2-methylbutanoyl)dihydrolipoyllysine; (S)-2-Methylbutanoyl-CoA; 3-Hydroxyisovalerate

The pathway described above: Valine, leucine and isoleucine degradation - Mycobacterium basiliense
KEGG pathway mbai00280
Class: Metabolism > Amino acid metabolism

Modules complete in this genome:
Propanoyl-CoA metabolism, propanoyl-CoA => succinyl-CoA (M00741)

Related pathways:
Citrate cycle (TCA cycle); Pyrimidine metabolism; Valine, leucine and isoleucine biosynthesis; Propanoate metabolism; Terpenoid backbone biosynthesis
